A KEGG organism pathway
Organism: Thalassomonas actiniarum (Prokaryotes > Bacteria > other Gammaproteobacteria > Thalassomonas)
Genes are placed on KEGG's reference pathway by orthology. The organism may not use every step.

## Interactions and regulation (reference wiring, genes placed by orthology)
  SG35_016925 [glrK] activates SG35_016935 [glrR] by phosphorylation.

## Genes
  hfq (SG35_002240): RNA chaperone Hfq [K03666]
  SG35_017395: anthranilate synthase component 1 [K01657; EC 4.1.3.27]
  SG35_017400: aminodeoxychorismate/anthranilate synthase component II [K01658; EC 4.1.3.27]
  aroG (SG35_012325): 3-deoxy-7-phosphoheptulonate synthase AroG [K01626; EC 2.5.1.54]
  SG35_015140: 3-deoxy-7-phosphoheptulonate synthase [K01626; EC 2.5.1.54]
  SG35_005805: 3-deoxy-7-phosphoheptulonate synthase [K01626; EC 2.5.1.54]
  SG35_016925: HAMP domain-containing protein [K07711; EC 2.7.13.3]
  SG35_016935: sigma 54-interacting transcriptional regulator [K07715]
  SG35_017325: extracellular solute-binding protein [K02055]
  SG35_015750: ABC transporter substrate-binding protein [K01999]
  SG35_011305: ABC transporter substrate-binding protein [K01999]
  SG35_007150: AMP-binding protein [K01897; EC 6.2.1.3]
  fadD (SG35_009940): long-chain-fatty-acid--CoA ligase FadD [K01897; EC 6.2.1.3]
  zur (SG35_024210): zinc uptake transcriptional repressor Zur [K09823]
  ribA (SG35_018645): GTP cyclohydrolase II [K01497; EC 3.5.4.25]
  ribD (SG35_005555): bifunctional diaminohydroxyphosphoribosylaminopyrimidine deaminase/5-amino-6-(5-phosphoribosylamino)uracil reductase RibD [K11752; EC 3.5.4.26, 1.1.1.193]
  SG35_011085: DMT family transporter [K09936]
  SG35_028140: efflux RND transporter periplasmic adaptor subunit [K18306]
  SG35_025740: TolC family protein [K18139]
  yidC (SG35_028515): membrane protein insertase YidC [K03217]
  SG35_027730: S8 family serine peptidase [K14645; EC 3.4.21.-]
  SG35_010065: S8 family serine peptidase [K14645; EC 3.4.21.-]
  SG35_010070: S8 family serine peptidase [K14645; EC 3.4.21.-]
  secE (SG35_026650): preprotein translocase subunit SecE [K03073]
  secG (SG35_011695): preprotein translocase subunit SecG [K03075]
  secY (SG35_026435): preprotein translocase subunit SecY [K03076]
  yajC (SG35_005330): preprotein translocase subunit YajC [K03210]
  secA (SG35_024810): preprotein translocase subunit SecA [K03070; EC 7.4.2.8]
  ftsY (SG35_028080): signal recognition particle-docking protein FtsY [K03110]
  secB (SG35_002110): protein-export chaperone SecB [K03071]
  ffh (SG35_005745): signal recognition particle protein [K03106; EC 3.6.5.4]
  SG35_022980: lantibiotic dehydratase [K20483; EC 3.13.2.4]
  SG35_022985: hypothetical protein [K20484; EC 3.13.2.4]
  SG35_011860: lanthionine synthetase C family protein [K20484; EC 3.13.2.4]

This pathway is Quorum sensing - Thalassomonas actiniarum.
KEGG pathway tact02024
Class: Cellular Processes > Cellular community - prokaryotes
